Molybdopterin biosynthesis in Actinomadura coerulea

Class: Cofactor biosynthesis. Proteins placed by automatic annotation (unreviewed entries).

Member: molybdopterin molybdotransferase (EC 2.10.1.1). Genes: BKA00_006834 (A0A7X0G5L4)
  adenylyl-molybdopterin + molybdate = Mo-molybdopterin + AMP + H(+) [RHEA:35047]
Member: GTP 3',8-cyclase (EC 4.1.99.22). Genes: moaA (BKA00_002114, A0A7X0FY34)
  GTP + AH2 + S-adenosyl-L-methionine = (8S)-3',8-cyclo-7,8-dihydroguanosine 5'-triphosphate + 5'-deoxyadenosine + L-methionine + A + H(+) [RHEA:49576]
Member: cyclic pyranopterin monophosphate synthase (EC 4.6.1.17). Genes: moaC (BKA00_006835, A0A7X0G5R0)
  (8S)-3',8-cyclo-7,8-dihydroguanosine 5'-triphosphate = cyclic pyranopterin phosphate + diphosphate [RHEA:49580]
